# AQP7
Organism: Homo sapiens
Evidence: text mining, prediction, high-throughput screens or automatic expansion of pathway diagrams; not curated as such by hand
Identifier: O14520
Protein name: Aquaporin-7

Text-mined or predicted regulation:
1. PPARA (Peroxisome proliferator-activated receptor alpha) induces transcription of AQP7 [GEREDB; PMID 17245390]
2. Transcription factors without a cited paper, each regulates transcription of AQP7: CEBPA [ARACNe-GTEx, PAZAR, DoRothEA confidence D]; CTCF, EGR1, ETS1, FOS, FOXA1, GATA3, HNF4A, MITF, STAT1, TFAP2C [PAZAR, DoRothEA confidence D]